A KEGG organism pathway
Organism: Paenibacillus psychroresistens (Prokaryotes > Bacteria > Bacilli > Paenibacillus)
Derived from the reference map by orthology, which does not show that the pathway is active here.

Reactions
- Acetyl-CoA <=> Acetoacetyl-CoA. 2 Acetyl-CoA <=> CoA + Acetoacetyl-CoA (R00238, EC 2.3.1.9). Catalysed by acetyl-CoA C-acetyltransferase: EHS13_22730.
- Acetoacetate <=> (R)-3-Hydroxybutanoate. (R)-3-Hydroxybutanoate + NAD+ <=> Acetoacetate + NADH + H+ (R01361, EC 1.1.1.30). Catalysed by 3-hydroxybutyrate dehydrogenase: EHS13_22710.
- Acetoacetate <=> Acetoacetyl-CoA. Succinyl-CoA + Acetoacetate <=> Succinate + Acetoacetyl-CoA (R00410, EC 2.8.3.5). Catalysed by 3-oxoacid CoA-transferase subunit A: EHS13_22725; 3-oxoacid CoA-transferase subunit B: EHS13_22720.
- Succinate <=> Fumarate. Quinone + Succinate <=> Hydroquinone + Fumarate (R02164, EC 1.3.5.1). Catalysed by succinate dehydrogenase flavoprotein subunit: sdhA (EHS13_08145); succinate dehydrogenase iron-sulfur subunit: sdhB (EHS13_08150); succinate dehydrogenase cytochrome b subunit: EHS13_08140, EHS13_14875.
- Pyruvate => Acetyl-CoA. Acetyl-CoA + Formate <=> CoA + Pyruvate (R00212, EC 2.3.1.54). Catalysed by formate C-acetyltransferase: pflB (EHS13_29465).
- Pyruvate => (S)-2-Acetolactate. (S)-2-Acetolactate + CO2 <=> 2 Pyruvate (R00226, EC 2.2.1.6). Catalysed by acetolactate synthase I/II/III large subunit: EHS13_17420, ilvB (EHS13_20950), ilvB (EHS13_23450), ilvB (EHS13_26160); acetolactate synthase I/III small subunit: ilvN (EHS13_23445), ilvN (EHS13_26155).
- (R)-Acetoin <=> (R,R)-Butane-2,3-diol. (R,R)-Butane-2,3-diol + NAD+ <=> (R)-Acetoin + NADH + H+ (R02946, EC 1.1.1.4). Catalysed by meso-butanediol dehydrogenase / (S,S)-butanediol dehydrogenase / diacetyl reductase: EHS13_08025.
- Diacetyl => (R)-Acetoin. (R)-Acetoin + NAD+ <=> Diacetyl + NADH + H+ (R02855, EC 1.1.1.303). Catalysed by meso-butanediol dehydrogenase / (S,S)-butanediol dehydrogenase / diacetyl reductase: EHS13_08025.
- Diacetyl => (S)-Acetoin. Diacetyl + NADH + H+ <=> (S)-Acetoin + NAD+ (R09078, EC 1.1.1.304). Catalysed by meso-butanediol dehydrogenase / (S,S)-butanediol dehydrogenase / diacetyl reductase: EHS13_08025.
- (S)-Acetoin <=> (S,S)-Butane-2,3-diol. (S,S)-Butane-2,3-diol + NAD+ <=> (S)-Acetoin + NADH + H+ (R03707, EC 1.1.1.76). Catalysed by meso-butanediol dehydrogenase / (S,S)-butanediol dehydrogenase / diacetyl reductase: EHS13_08025.
- Pyruvate => Acetyl-CoA. 2 Reduced ferredoxin + Acetyl-CoA + CO2 + 2 H+ <=> 2 Oxidized ferredoxin + Pyruvate + CoA (R01196, EC 1.2.7.1, 1.2.7.11). Catalysed by pyruvate ferredoxin oxidoreductase alpha subunit: EHS13_19495; pyruvate ferredoxin oxidoreductase gamma subunit: EHS13_19500; 2-oxoglutarate/2-oxoacid ferredoxin oxidoreductase subunit alpha: EHS13_16170; 2-oxoglutarate/2-oxoacid ferredoxin oxidoreductase subunit beta: EHS13_16175.
- Butanal => Butanoyl-CoA. Butanal + CoA + NAD+ <=> Butanoyl-CoA + NADH + H+ (R01172, EC 1.2.1.10). Catalysed by acetaldehyde dehydrogenase / alcohol dehydrogenase: EHS13_29470.
- Crotonoyl-CoA => Butanoyl-CoA. Butanoyl-CoA + NAD+ <=> Crotonoyl-CoA + NADH + H+ (R01171, EC 1.3.1.44). Catalysed by enoyl-[acyl-carrier protein] reductase / trans-2-enoyl-CoA reductase (NAD+): EHS13_29180.
- (S)-3-Hydroxybutanoyl-CoA <=> Acetoacetyl-CoA. (S)-3-Hydroxybutanoyl-CoA + NADP+ <=> Acetoacetyl-CoA + NADPH + H+ (R01976, EC 1.1.1.157). Catalysed by 3-hydroxybutyryl-CoA dehydrogenase: EHS13_19060.
- 2-Hydroxyglutarate <=> 2-Hydroxyglutaryl-CoA. Acetyl-CoA + 2-Hydroxyglutarate <=> Acetate + 2-Hydroxyglutaryl-CoA (R04000, EC 2.8.3.12). Catalysed by glutaconate CoA-transferase, subunit A: EHS13_09315; glutaconate CoA-transferase, subunit B: EHS13_09320.
- meso-2,3-Butanediol <=> (R)-Acetoin. meso-2,3-Butanediol + NAD+ <=> (R)-Acetoin + NADH + H+ (R10505, EC 1.1.1.-). Catalysed by meso-butanediol dehydrogenase / (S,S)-butanediol dehydrogenase / diacetyl reductase: EHS13_08025.

Compounds on the reference map, across all species
Pyruvate; Acetyl-CoA; L-Glutamate; 2-Oxoglutarate; Succinate; Succinyl-CoA; Fumarate; Methanol; Butanoyl-CoA; Acetoacetate; Acetone; Succinate semialdehyde; Butanoic acid; Acetoacetyl-CoA; 4-Aminobutanoate; (S)-3-Hydroxy-3-methylglutaryl-CoA; (R)-Malate; Diacetyl; (R)-Acetoin; Crotonoyl-CoA; 4-Hydroxybutanoic acid; (R)-3-Hydroxybutanoate; (S)-3-Hydroxybutanoyl-CoA; Maleic acid; Butanal; (S)-Acetoin; Propan-2-ol; Vinylacetyl-CoA; Glutaconyl-1-CoA; Butanoylphosphate; 2-Hydroxyglutarate; (R,R)-Butane-2,3-diol; (S,S)-Butane-2,3-diol; 2-Hydroxyglutaryl-CoA; (R)-3-Hydroxybutanoyl-CoA; (R)-3-((R)-3-Hydroxybutanoyloxy)butanoate; (S)-2-Acetolactate; 1-Butanol; Poly-beta-hydroxybutyrate; 3-Butynoate; 3-Butyn-1-al; 3-Butyn-1-ol; 4-Hydroxybutyryl-CoA; Methyl acetate; meso-2,3-Butanediol; Propane; Butane

This pathway is Butanoate metabolism - Paenibacillus psychroresistens.
KEGG pathway ppsc00650
Class: Metabolism > Carbohydrate metabolism

Related pathways
- Glycolysis / Gluconeogenesis; Citrate cycle (TCA cycle); Alanine, aspartate and glutamate metabolism; Arginine and proline metabolism; Pyruvate metabolism; Vitamin B6 metabolism
